Isomerases: intramolecular oxidoreductases (EC 5.3) in the metabolic network rhea_YEAST of Saccharomyces cerevisiae (strain ATCC 204508 / S288c) (Baker's yeast)

- isopentenyl-diphosphate Delta-isomerase: dimethylallyl diphosphate <=> isopentenyl diphosphate [generic compartment 1]. Genes: IDI1. EC 5.3.3.2
- phosphoribosylanthranilate isomerase: 1-(2-carboxyphenylamino)-1-deoxy-D-ribulose 5-phosphate <=> N-(5-phospho-beta-D-ribosyl)anthranilate [generic compartment 1]. Genes: TRP1. EC 5.3.1.24
- 1-(5-phosphoribosyl)-5-[(5-phosphoribosylamino)methylideneamino]imidazole-4-carboxamide isomerase: 1-(5-phospho-beta-D-ribosyl)-5-[(5-phospho-beta-D-ribosylamino)methylideneamino]imidazole-4-carboxamide <=> 5-[(5-phospho-1-deoxy-D-ribulos-1-ylimino)methylamino]-1-(5-phospho-beta-D-ribosyl)imidazole-4-carboxamide [generic compartment 1]. Genes: HIS6. EC 5.3.1.16
- oxaloacetate tautomerase: enol-oxaloacetate <=> oxaloacetate [generic compartment 1]. Genes: FMP41. EC 5.3.2.2
- Delta(3)-Delta(2)-enoyl-CoA isomerase: a 4-saturated (2E)-enoyl-CoA <=> a (3Z)-enoyl-CoA [generic compartment 1]. Genes: ECI1. EC 5.3.3.8
- S-methyl-5-thioribose-1-phosphate isomerase: 5-(methylsulfanyl)-alpha-D-ribose 1-phosphate <=> 5-(methylsulfanyl)-D-ribulose 1-phosphate [generic compartment 1]. Genes: MRI1. EC 5.3.1.23
- Delta(3,5)-Delta(2,4)-dienoyl-CoA isomerase: unnamed compound MNXM1370134 (id of the beta release) <=> unnamed compound MNXM1377923 (id of the beta release) [generic compartment 1]. Genes: DCI1. EC 5.3.3.21
- Delta(3)-Delta(2)-enoyl-CoA isomerase: a 4-saturated (2E)-enoyl-CoA <=> a (3E)-enoyl-CoA [generic compartment 1]. Genes: ECI1. EC 5.3.3.8
- glucose-6-phosphate isomerase: alpha-D-glucose 6-phosphate <=> beta-D-fructose 6-phosphate [generic compartment 1]. Genes: PGI1. EC 5.3.1.9
- ribose-5-phosphate isomerase: aldehydo-D-ribose 5-phosphate <=> D-ribulose 5-phosphate [generic compartment 1]. Genes: RKI1. EC 5.3.1.6
- triose-phosphate isomerase: D-glyceraldehyde 3-phosphate <=> dihydroxyacetone phosphate [generic compartment 1]. Genes: TPI1. EC 5.3.1.1
- mannose-6-phosphate isomerase: beta-D-fructose 6-phosphate <=> alpha-D-mannose 6-phosphate [generic compartment 1]. Genes: PMI40. EC 5.3.1.8
- cholestenol Delta-isomerase: episterol <=> fecosterol [generic compartment 1]. Genes: ERG2. EC 5.3.3.5
